# Lysine biosynthesis - Sphingobium yanoikuyae
KEGG pathway sya00300
Organism: Sphingobium yanoikuyae (Prokaryotes > Bacteria > Alphaproteobacteria > Sphingobium)
The steps and any description are KEGG's general ones. This genome's genes are matched to them by orthology.
Class: Metabolism > Amino acid metabolism

Lysine biosynthesis, succinyl-DAP pathway, aspartate => lysine (module M00016, complete in this genome)
Step 1: L-Aspartate => 4-Phospho-L-aspartate. ATP + L-Aspartate <=> ADP + 4-Phospho-L-aspartate (R00480, EC 2.7.2.4). Catalysed by aspartate kinase: A6768_15425, A6768_16845.
Step 2: 4-Phospho-L-aspartate => L-Aspartate 4-semialdehyde. L-Aspartate 4-semialdehyde + Orthophosphate + NADP+ <=> 4-Phospho-L-aspartate + NADPH + H+ (R02291, EC 1.2.1.11). Catalysed by aspartate-semialdehyde dehydrogenase: A6768_08725.
Step 3: L-Aspartate 4-semialdehyde => (2S,4S)-4-Hydroxy-2,3,4,5-tetrahydrodipicolinate. L-Aspartate 4-semialdehyde + Pyruvate <=> (2S,4S)-4-Hydroxy-2,3,4,5-tetrahydrodipicolinate + H2O (R10147, EC 4.3.3.7). Catalysed by 4-hydroxy-tetrahydrodipicolinate synthase: A6768_08770, A6768_18595.
Step 4: (2S,4S)-4-Hydroxy-2,3,4,5-tetrahydrodipicolinate => 2,3,4,5-Tetrahydrodipicolinate. 2,3,4,5-Tetrahydrodipicolinate + NAD+ + H2O <=> (2S,4S)-4-Hydroxy-2,3,4,5-tetrahydrodipicolinate + NADH + H+ (R04198, EC 1.17.1.8). Catalysed by 4-hydroxy-tetrahydrodipicolinate reductase: A6768_10680. Alternatively: 2,3,4,5-Tetrahydrodipicolinate + NADP+ + H2O <=> (2S,4S)-4-Hydroxy-2,3,4,5-tetrahydrodipicolinate + NADPH + H+ (R04199, EC 1.17.1.8). Catalysed by 4-hydroxy-tetrahydrodipicolinate reductase: A6768_10680.
Step 5: 2,3,4,5-Tetrahydrodipicolinate => N-Succinyl-2-L-amino-6-oxoheptanedioate. Succinyl-CoA + 2,3,4,5-Tetrahydrodipicolinate + H2O <=> CoA + N-Succinyl-2-L-amino-6-oxoheptanedioate (R04365, EC 2.3.1.117). Catalysed by 2,3,4,5-tetrahydropyridine-2,6-dicarboxylate N-succinyltransferase: dapD (A6768_23510).
Step 6: N-Succinyl-2-L-amino-6-oxoheptanedioate <=> N-Succinyl-LL-2,6-diaminoheptanedioate. N-Succinyl-LL-2,6-diaminoheptanedioate + 2-Oxoglutarate <=> N-Succinyl-2-L-amino-6-oxoheptanedioate + L-Glutamate (R04475, EC 2.6.1.17). Catalysed by acetylornithine/N-succinyldiaminopimelate aminotransferase: A6768_16040; N-succinyldiaminopimelate aminotransferase: A6768_23880.
Step 7: N-Succinyl-LL-2,6-diaminoheptanedioate => LL-2,6-Diaminoheptanedioate. N-Succinyl-LL-2,6-diaminoheptanedioate + H2O <=> Succinate + LL-2,6-Diaminoheptanedioate (R02734, EC 3.5.1.18). Catalysed by succinyl-diaminopimelate desuccinylase: A6768_00055.
Step 8: LL-2,6-Diaminoheptanedioate <=> meso-2,6-Diaminoheptanedioate (R02735, EC 5.1.1.7). Catalysed by diaminopimelate epimerase: A6768_00420.
Step 9: meso-2,6-Diaminoheptanedioate => L-Lysine. meso-2,6-Diaminoheptanedioate <=> L-Lysine + CO2 (R00451, EC 4.1.1.20). Catalysed by diaminopimelate decarboxylase: A6768_05220, lysA (A6768_15745).

Further reactions
* meso-2,6-Diaminoheptanedioate => UDP-N-acetylmuramoyl-L-alanyl-gamma-D-glutamyl-meso-2,6-diaminopimelate. ATP + UDP-N-acetylmuramoyl-L-alanyl-D-glutamate + meso-2,6-Diaminoheptanedioate <=> ADP + Orthophosphate + UDP-N-acetylmuramoyl-L-alanyl-gamma-D-glutamyl-meso-2,6-diaminopimelate (R02788, EC 6.3.2.13). Catalysed by UDP-N-acetylmuramoyl-L-alanyl-D-glutamate--2,6-diaminopimelate ligase: A6768_15050.
* UDP-N-acetylmuramoyl-L-alanyl-gamma-D-glutamyl-meso-2,6-diaminopimelate => UDP-N-acetylmuramoyl-L-alanyl-D-glutamyl-6-carboxy-L-lysyl-D-alanyl-D-alanine. ATP + UDP-N-acetylmuramoyl-L-alanyl-gamma-D-glutamyl-meso-2,6-diaminopimelate + D-Alanyl-D-alanine <=> ADP + Orthophosphate + UDP-N-acetylmuramoyl-L-alanyl-D-glutamyl-6-carboxy-L-lysyl-D-alanyl-D-alanine (R04617, EC 6.3.2.10). Catalysed by UDP-N-acetylmuramoyl-tripeptide--D-alanyl-D-alanine ligase: A6768_15045.
* L-Homoserine <=> L-Aspartate 4-semialdehyde. L-Homoserine + NAD+ <=> L-Aspartate 4-semialdehyde + NADH + H+ (R01773, EC 1.1.1.3). Catalysed by homoserine dehydrogenase: A6768_24405.
* L-Homoserine <=> L-Aspartate 4-semialdehyde. L-Homoserine + NADP+ <=> L-Aspartate 4-semialdehyde + NADPH + H+ (R01775, EC 1.1.1.3). Catalysed by homoserine dehydrogenase: A6768_24405.

Modules complete in this genome
* Lysine biosynthesis, succinyl-DAP pathway, aspartate => lysine (M00016)
